MapMan bin: Protein modification > glycosylation > O-linked glycosylation > hydroxyproline O-linked glycosylation
Species: Panicum hallii
Database: MapMan bin assignment (PLAZA 5.0)
Identifier: 18.1.2.1
Parent bin: Protein modification > glycosylation > O-linked glycosylation
Child terms with annotated genes: Protein modification > glycosylation > O-linked glycosylation > hydroxyproline O-linked glycosylation > hydroxyproline-O-arabinosyltransferase (HPAT) (4); Protein modification > glycosylation > O-linked glycosylation > hydroxyproline O-linked glycosylation > hydroxyproline-O-galactosyltransferase (HPGT) (2); Protein modification > glycosylation > O-linked glycosylation > hydroxyproline O-linked glycosylation > arabinosyltransferase (XEG113) (1); Protein modification > glycosylation > O-linked glycosylation > hydroxyproline O-linked glycosylation > arabinosyltransferase (RRA) (2); Protein modification > glycosylation > O-linked glycosylation > hydroxyproline O-linked glycosylation > hydroxyproline-O-galactosyltransferase (GALT) (7)

Protein modification > glycosylation > O-linked glycosylation > hydroxyproline O-linked glycosylation > hydroxyproline-O-arabinosyltransferase (HPAT) (4):
- Pahal.3G156400
- Pahal.3G299200
- Pahal.4G305500
- Pahal.5G415200

Protein modification > glycosylation > O-linked glycosylation > hydroxyproline O-linked glycosylation > hydroxyproline-O-galactosyltransferase (HPGT) (2):
- Pahal.4G308000
- Pahal.6G180400

Protein modification > glycosylation > O-linked glycosylation > hydroxyproline O-linked glycosylation > arabinosyltransferase (XEG113) (1):
Pahal.9G175500

Protein modification > glycosylation > O-linked glycosylation > hydroxyproline O-linked glycosylation > arabinosyltransferase (RRA) (2):
- Pahal.9G417000
- Pahal.2G431100

Protein modification > glycosylation > O-linked glycosylation > hydroxyproline O-linked glycosylation > hydroxyproline-O-galactosyltransferase (GALT) (7):
Pahal.2G064500 Pahal.2G064800 Pahal.3G497500 Pahal.6G024600 Pahal.9G045300 Pahal.9G045500 Pahal.9G129600
